MapMan bin: DNA damage response > nucleotide excision repair (NER) > global genome nucleotide excision repair (GG-NER) > DNA repair protein (XPC)
Species: Cardamine hirsuta
Database: MapMan bin assignment (PLAZA 5.0)
Identifier: 14.6.1.2
Parent bin: DNA damage response > nucleotide excision repair (NER) > global genome nucleotide excision repair (GG-NER)

Genes assigned to this bin (1):
- CARHR196570
